Organism: Cenchrus purpureus
Source: MapMan bin assignment (PLAZA 5.0)

Genes assigned to this bin (2):
- GWHGAORA033737
- GWHGAORA041212

MapMan bin: Cell cycle organisation > mitosis and meiosis > meiotic recombination > DNA strand exchange > DMC1-recruitment protein (BRCA2)
Identifier: 13.3.5.4.2
Parent bin: Cell cycle organisation > mitosis and meiosis > meiotic recombination > DNA strand exchange
